Organism: Gopherus evgoodei. Proteins placed by automatic annotation (unreviewed entries).

Sub-pathway: 5-phospho-alpha-D-ribose 1-diphosphate from D-ribose 5-phosphate (route I)
Step 1 of 1: ribose-phosphate diphosphokinase (EC 2.7.6.1). Genes: PRPS2 (A0A8C4W0H1)
  D-ribose 5-phosphate + ATP = 5-phospho-alpha-D-ribose 1-diphosphate + AMP + H(+) [RHEA:15609]

Not placed at a step:
Other members. Genes: PRPS1 (A0A8C4Y3L3)

Pathway: 5-phospho-alpha-D-ribose 1-diphosphate biosynthesis (metabolic intermediate biosynthesis) in Gopherus evgoodei.
